Complex: Predicted complex CHODL-SLC38A12
Organism: Homo sapiens
Complex Portal accession: CPX-17965

Components:
1. SLC38A12 (Putative sodium-coupled neutral amino acid transporter 12, UniProt Q8NE00)
2. CHODL (Chondrolectin, UniProt Q9H9P2)

hu.MAP: huMAP3_05408.1
Evidence: machine learning method evidence used in automatic assertion (ECO:0008004)